One subsystem of 2710587.3 (emmamglass/ProbioticsAndWomensHealth), a genome-scale metabolic model of Pseudomonas iridis: 8 reactions and 12 genes.
The model file names no subsystems; reactions are grouped by the subsystem or pathway that their identifiers have in BiGG, VMH, KEGG or MetaCyc, so a group may be only a fragment of its pathway.
Identifiers like bbe:BBR47_28660 are KEGG genes, often of other species, which seem to stand in for this genome's matching genes.

reaction | equation | compartment | EC | gene rule | PMID
glycine oxidase | Glycine -> Iminoglycine + 2 H+ | cytosol | 1.4.3.19 | bbe:BBR47_28660 or pkr:AYO71_26110 | -
Hydroxymethylpyrimidine Kinase (Phosphorylating) | Toxopyrimidine + ATP <-> ADP + H+ + 4-Amino-5-phosphomethyl-2-methylpyrimidine | cytosol | 2.7.1.49 | pkr:AYO71_26580 or pdt:Prede_1751 | -
Hydroxymethylpyrimidine Phosphokinase | 4-Amino-5-phosphomethyl-2-methylpyrimidine + ATP <-> 4-Amino-2-methyl-5-diphosphomethylpyrimidine + ADP | cytosol | 2.7.4.7 | pkr:AYO71_26580 or pdt:Prede_1751 | -
Tmp-Ppase | 4-Methyl-5--2-phosphoethyl-thiazole + H+ + 4-Amino-2-methyl-5-diphosphomethylpyrimidine <-> PPi + Thiamine phosphate | cytosol | 2.5.1.3 | pbk:Back11_63430 or btei:WS51_02690 or pfo:Pfl01_4946 | -
Rxnqt-4191.D | Thiamine phosphate + H2O -> Thiamin + Phosphate + H+ | cytosol | 3.1.3.-, 3.1.3.100, 3.1.3.2 | llm:llmg_1854 or pfo:Pfl01_0514 or psuu:Psuf_007680 | -
ATP:thiamin-phosphate phosphotransferase | ATP + Thiamine phosphate -> ADP + TPP | cytosol | 2.7.4.16 | pke:DLD99_25540 | -
Thiamin Diphosphate Phosphohydrolase | H2O + TPP <-> Phosphate + H+ + Thiamine phosphate | cytosol | 3.6.1.15 | pfo:Pfl01_0514 or psuu:Psuf_007680 | -
1-Deoxy-D-Xylulose-5-Phosphate Synthase | Pyruvate + H+ + Glyceraldehyde3-phosphate -> CO2 + 1-deoxy-D-xylulose5-phosphate | cytosol | 2.2.1.7 | pfo:Pfl01_5007 | -

Subsystem: Thiamine metabolism